# Acarbose and validamycin biosynthesis - Spirosoma taeanense
KEGG pathway stae00525
Organism: Spirosoma taeanense (Prokaryotes > Bacteria > Bacteroidota > Spirosoma)
Derived from the reference map by orthology, which does not show that the pathway is active here.
Only part of this genome's gene assignments is listed here.
Class: Metabolism > Biosynthesis of other secondary metabolites

[Reactions]
D-Glucose 1-phosphate => dTDP-glucose. dTTP + D-Glucose 1-phosphate <=> Diphosphate + dTDP-glucose (R02328, EC 2.7.7.24). Catalysed by glucose-1-phosphate thymidylyltransferase: rfbA (HNV11_02590).
dTDP-glucose => dTDP-4-oxo-6-deoxy-D-glucose. dTDP-glucose <=> dTDP-4-oxo-6-deoxy-D-glucose + H2O (R06513, EC 4.2.1.46). Catalysed by dTDP-glucose 4,6-dehydratase: rfbB (HNV11_02595), HNV11_18975.
